EMBL GEMs Prauserella marina DSM 45268: Inorganic Ion Transport and Metabolism
Organism: Prauserella marina DSM 45268
32 reactions and 26 genes.
The model file names no subsystems; reactions are grouped by the subsystem or pathway that their identifiers have in BiGG, VMH, KEGG or MetaCyc, so a group may be only a fragment of its pathway.

- ATP [cytosol] + Co2+ [cytosol] + H2O [cytosol] → ADP [cytosol] + H+ [cytosol] + Phosphate [cytosol] + Co2+ [periplasm]. Cobalt (Co+2) ABC transporter (periplasm), encoded by WP_091797310.1.
- Co2+ [cytosol] + H+ [periplasm] → H+ [cytosol] + Co2+ [periplasm]. Cobalt (Co+2) transport out via proton antiport (periplasm), encoded by WP_091807438.1.
- Enterochelin + UDPglucose → H+ + UDP + Enterobactin monoglycosylated in the cytosol. Glycosyl transferase, encoded by WP_091800427.1 or WP_091800430.1 or WP_091807005.1.
- UDPglucose + Enterobactin monoglycosylated → H+ + UDP + Salmochelin-S4 in the cytosol. Glycosyl transferase, encoded by WP_091800427.1 or WP_091800430.1 or WP_091807005.1.
- Reduced FMN + Methanesulfonate + O2 → Formaldehyde + FMN + H+ + H2O + Sulfite in the cytosol. FMNH2-dependent monooxygenase (methanesulfonate) (EC 1.14.14.5), encoded by WP_091797099.1 or WP_091801229.1 or WP_091804806.1 or WP_091804981.1.
- Butanesulfonate + Reduced FMN + O2 → Butanal + FMN + H+ + H2O + Sulfite in the cytosol. FMNH2-dependent monooxygenase (butanesulfonate) (EC 1.14.14.5), encoded by WP_091797099.1 or WP_091801229.1 or WP_091804806.1.
- ATP [cytosol] + H2O [cytosol] + Fe2+ [periplasm] → ADP [cytosol] + Fe2+ [cytosol] + H+ [cytosol] + Phosphate [cytosol]. Iron (II) transport via ABC system (periplasm), encoded by WP_091804344.1.
- Fe2+ [periplasm] + H+ [periplasm] → Fe2+ [cytosol] + H+ [cytosol]. Iron (II) transport in via proton symport (periplasm), encoded by WP_091804098.1.
- Enterochelin [periplasm] + H+ [periplasm] → H+ [cytosol] + Enterochelin [extracellular space]. Enterochelin transport (secretion periplasm), no gene assigned.
- 4 Fe2+ + 4 H+ + O2 → 4 Fe3+ + 2 H2O in the periplasm. Ferroxidase (EC 1.16.3.1), encoded by WP_091808522.1.
- ATP [cytosol] + H2O [cytosol] + Magnesium [periplasm] → ADP [cytosol] + H+ [cytosol] + Magnesium [cytosol] + Phosphate [cytosol]. Magnesium (Mg+2) ABC transporter (ubtake, periplasm) (EC 3.6.3.2), encoded by WP_091809530.1.
- Mn2+ [cytosol] + H+ [periplasm] → H+ [cytosol] + Mn2+ [periplasm]. Manganese (Mn+2) transport out via proton antiport (periplasm), encoded by WP_091807438.1.
- Sodium [cytosol] + 2 H+ [periplasm] → 2 H+ [cytosol] + Sodium [periplasm]. Sodium proton antiporter (H:NA is 2) (periplasm), encoded by WP_091794830.1 or WP_091802856.1.
- Sodium [cytosol] + H+ [periplasm] → H+ [cytosol] + Sodium [periplasm]. Sodium transport out via proton antiport (cytoplasm to periplasm), encoded by WP_091798531.1 or WP_091807800.1.
- Ammonium [periplasm] ⇌ Ammonium [cytosol]. Ammonia reversible transport (periplasm), spontaneous (no gene).
- O2 [periplasm] ⇌ O2 [cytosol]. O2 transport via diffusion (periplasm), spontaneous (no gene).
- H+ [periplasm] + Phosphate [periplasm] ⇌ H+ [cytosol] + Phosphate [cytosol]. Phosphate reversible transport via symport (periplasm), no gene assigned.
- H+ [periplasm] + Salmochelin-S4 [periplasm] → H+ [cytosol] + Salmochelin-S4 [extracellular space]. Salmochelin S4 transport secretion periplasm, no gene assigned.
- ATP [cytosol] + Cadmium [cytosol] + H2O [cytosol] → ADP [cytosol] + H+ [cytosol] + Phosphate [cytosol] + Cadmium [periplasm]. Cadmium (Cd+2) ABC transporter (periplasm) (EC 3.6.3.46), encoded by WP_091797310.1.
- Cadmium [periplasm] → Cadmium [cytosol]. Cadmium (+2) transport in via permease (no H+), no gene assigned.
- Cadmium [cytosol] + H+ [periplasm] → H+ [cytosol] + Cadmium [periplasm]. Cadmium (Cd+2) transport out via proton antiport (periplasm), encoded by WP_091807438.1.
- ATP [cytosol] + Cu2+ [cytosol] + H2O [cytosol] → ADP [cytosol] + H+ [cytosol] + Phosphate [cytosol] + Cu2+ [periplasm]. Copper (Cu+2) ABC transporter (periplasm) (EC 3.6.3.4), encoded by WP_091797310.1.
- Cu2+ [periplasm] → Cu2+ [cytosol]. Copper transport in via permease (no H+), no gene assigned.
- ATP [cytosol] + H2O [cytosol] + Potassium [periplasm] → ADP [cytosol] + H+ [cytosol] + Potassium [cytosol] + Phosphate [cytosol]. Potassium ABC transporter (periplasm) (EC 3.6.3.12), encoded by WP_091799891.1 and WP_091799893.1 and WP_091800815.1.
- Potassium [cytosol] + H+ [periplasm] → H+ [cytosol] + Potassium [periplasm]. Potassium transport out via proton antiport (periplasm), encoded by WP_091798531.1 or WP_091810200.1 or WP_091810328.1.
- H+ [periplasm] + Potassium [periplasm] → H+ [cytosol] + Potassium [cytosol]. Potassium transport in via proton symport (periplasm), encoded by WP_091796068.1 or WP_091810328.1.
- ATP [cytosol] + H2O [cytosol] + Nickel [cytosol] → ADP [cytosol] + H+ [cytosol] + Phosphate [cytosol] + Nickel [periplasm]. Nickle (Ni+2) ABC transporter (periplasm) (EC 3.6.3.24), encoded by WP_091797310.1.
- ATP [cytosol] + H2O [cytosol] + Nickel [periplasm] → ADP [cytosol] + H+ [cytosol] + Nickel [cytosol] + Phosphate [cytosol]. Nickel transport via ABC system (uptake, periplasm) (EC 3.6.3.24), encoded by WP_091807773.1 and WP_091807776.1 and WP_091807982.1.
- Nickel [cytosol] + H+ [periplasm] → H+ [cytosol] + Nickel [periplasm]. Nickle (Ni+2) transport out via proton antiport (periplasm), encoded by WP_091807438.1.
- ATP [cytosol] + H2O [cytosol] + Zinc [cytosol] → ADP [cytosol] + H+ [cytosol] + Phosphate [cytosol] + Zinc [periplasm]. Zinc (Zn+2) ABC transporter, efflux (periplasm) (EC 3.6.3.5), encoded by WP_091797310.1.
- Zinc [periplasm] → Zinc [cytosol]. Zinc transport in via permease (no H+), no gene assigned.
- Zinc [cytosol] + H+ [periplasm] → H+ [cytosol] + Zinc [periplasm]. Zinc (Zn+2) transport out via proton antiport (periplasm), encoded by WP_091807438.1.

Genes: WP_091797310.1, WP_091807438.1, WP_091800427.1, WP_091800430.1, WP_091807005.1, WP_091797099.1, WP_091801229.1, WP_091804806.1, WP_091804981.1, WP_091804344.1, WP_091804098.1, WP_091808522.1, WP_091799891.1, WP_091799893.1, WP_091800815.1, WP_091796068.1, WP_091810328.1, WP_091798531.1, WP_091810200.1, WP_091809530.1, WP_091794830.1, WP_091802856.1, WP_091807800.1, WP_091807773.1, WP_091807776.1, WP_091807982.1